A KEGG organism pathway
Organism: Enterococcus silesiacus (Prokaryotes > Bacteria > Bacilli > Enterococcus)
The steps and any description are KEGG's general ones. This genome's genes are matched to them by orthology.

Reactions
* D-Ornithine <=> 5-Amino-2-oxopentanoic acid. D-Ornithine + 2-Oxo acid <=> 5-Amino-2-oxopentanoic acid + D-Amino acid (R02459, EC 2.6.1.21). Catalysed by D-alanine transaminase: ATZ33_15160.
* D-Arginine <=> 5-Guanidino-2-oxopentanoate. D-Arginine + 2-Oxo acid <=> 5-Guanidino-2-oxopentanoate + D-Amino acid (R02924, EC 2.6.1.21). Catalysed by D-alanine transaminase: ATZ33_15160.
* L-Alanine <=> D-Alanine (R00401, EC 5.1.1.1). Catalysed by alanine racemase: ATZ33_16435.
* D-Alanine <=> Pyruvate. D-Alanine + 2-Oxoglutarate <=> Pyruvate + D-Glutamate (R01148, EC 2.6.1.21). Catalysed by D-alanine transaminase: ATZ33_15160.
* D-Alanine => D-Alanyl-D-alanine. ATP + 2 D-Alanine <=> ADP + Orthophosphate + D-Alanyl-D-alanine (R01150, EC 6.3.2.4). Catalysed by D-alanine-D-alanine ligase: ATZ33_16415.
* D-Alanine <=> Pyruvate. D-Amino acid + Pyruvate <=> 2-Oxo acid + D-Alanine (R01344, EC 2.6.1.21). Catalysed by D-alanine transaminase: ATZ33_15160.
* D-Alanine => O-D-Alanyl-poly(ribitol phosphate). ATP + D-Alanine + Poly(ribitol phosphate) <=> AMP + Diphosphate + O-D-Alanyl-poly(ribitol phosphate) (R02718, EC 6.1.1.13). Catalysed by D-alanine--poly(phosphoribitol) ligase subunit 1: ATZ33_09085; D-alanine--poly(phosphoribitol) ligase subunit 2: ATZ33_09075.
* D-Glutamine => D-Glutamate. D-Glutamine + H2O <=> D-Glutamate + Ammonia (R01579, EC 3.5.1.2). Catalysed by phosphoribosylformylglycinamidine synthase subunit PurQ / glutaminase: ATZ33_05690.
* D-Glutamate => UDP-N-acetylmuramoyl-L-alanyl-D-glutamate. ATP + UDP-N-acetylmuramoyl-L-alanine + D-Glutamate <=> ADP + Orthophosphate + UDP-N-acetylmuramoyl-L-alanyl-D-glutamate (R02783, EC 6.3.2.9). Catalysed by UDP-N-acetylmuramoylalanine--D-glutamate ligase: murD (ATZ33_17640).
* N-Acetyl-D-glutamate <=> N-Acetyl-L-glutamate (R13097, EC 5.1.1.25). Catalysed by L-Ala-D/L-Glu epimerase / N-acetyl-D-glutamate racemase: ATZ33_03425.
* L-Glutamate <=> D-Glutamate (R00260, EC 5.1.1.3). Catalysed by glutamate racemase: ATZ33_04980.
* D-Phenylalanine <=> Phenylpyruvate. D-Phenylalanine + 2-Oxoglutarate <=> Phenylpyruvate + D-Glutamate (R01582, EC 2.6.1.21). Catalysed by D-alanine transaminase: ATZ33_15160.
* LL-2,6-Diaminoheptanedioate <=> meso-2,6-Diaminoheptanedioate (R02735, EC 5.1.1.7). Catalysed by diaminopimelate epimerase: ATZ33_09760.
* meso-2,6-Diaminoheptanedioate => L-Lysine. meso-2,6-Diaminoheptanedioate <=> L-Lysine + CO2 (R00451, EC 4.1.1.20). Catalysed by diaminopimelate decarboxylase: ATZ33_03390.
* D-Lysine => 6-Amino-2-oxohexanoate. D-Lysine + 2-Oxo acid <=> 6-Amino-2-oxohexanoate + D-Amino acid (R02851, EC 2.6.1.21). Catalysed by D-alanine transaminase: ATZ33_15160.

Compounds on the reference map, across all species
Pyruvate; L-Glutamate; 2-Oxoglutarate; Oxaloacetate; Glycine; L-Alanine; L-Lysine; L-Aspartate; L-Arginine; L-Glutamine; L-Serine; L-Methionine; L-Ornithine; L-Phenylalanine; Acetaldehyde; L-Cysteine; D-Alanine; Putrescine; L-Histidine; L-Proline; Phenylpyruvate; L-Threonine; D-Glutamate; D-Aspartate; 5-Aminopentanoate; 2,5-Dioxopentanoate; D-Ornithine; N-Acetyl-L-glutamate; LL-2,6-Diaminoheptanedioate; meso-2,6-Diaminoheptanedioate; UDP-N-acetylmuramoyl-L-alanyl-D-glutamate; D-Lysine; D-Serine; D-Proline; D-Arginine; D-Cysteine; D-Glutamine; D-Threonine; D-Methionine; D-Alanyl-D-alanine; 5-Amino-2-oxopentanoic acid; Hydroxyproline; 4-Methylthio-2-oxobutanoic acid; Bacitracin; Cadaverine; D-Lombricine; 5-Oxo-D-proline; D-Phenylalanine; N-Phospho-D-lombricine; 6-Amino-2-oxohexanoate; 2-Amino-4-oxopentanoic acid; cis-4-Hydroxy-D-proline; 1-Pyrroline-2-carboxylate; 5-Guanidino-2-oxopentanoate; 5-D-Glutamyl-D-glutamyl-peptide; (2R,4S)-2,4-Diaminopentanoate; O-D-Alanyl-poly(ribitol phosphate); 1-Pyrroline-4-hydroxy-2-carboxylate; D-Alanyl-alanyl-poly(glycerolphosphate); (2R,5S)-2,5-Diaminohexanoate; N-Acetyl-D-phenylalanine; 2-Amino-5-oxohexanoate; Linatine; 2-Oxo-4-hydroxy-5-aminovalerate; Pyrrole-2-carboxylate; D-Histidine; Staphylopine; (2S)-2-Amino-4-{[(1R)-1-carboxy-2-(1H-imidazol-4-yl)ethyl]amino}butanoate; N-Acetyl-D-glutamate

The pathway described above: D-Amino acid metabolism - Enterococcus silesiacus
KEGG pathway ess00470
Class: Metabolism > Metabolism of other amino acids

Related pathways
* Glycolysis / Gluconeogenesis; Citrate cycle (TCA cycle); Alanine, aspartate and glutamate metabolism; Glycine, serine and threonine metabolism; Cysteine and methionine metabolism; Lysine biosynthesis; Lysine degradation; Arginine and proline metabolism; Histidine metabolism; Phenylalanine metabolism; Peptidoglycan biosynthesis; Pyruvate metabolism
